Phosphatidylethanolamine biosynthesis in Endocarpon pusillum

Class: Phospholipid metabolism. Proteins placed by automatic annotation (unreviewed entries).

Sub-pathway: phosphatidylethanolamine from CDP-diacylglycerol
Step 2 of 2: phosphatidylserine decarboxylase (EC 4.1.1.65). Genes: PSD2 (GJ744_010697, A0A8H7ALN6), PSD1 (GJ744_007475, A0A8H7ARF4)
  a 1,2-diacyl-sn-glycero-3-phospho-L-serine + H(+) = a 1,2-diacyl-sn-glycero-3-phosphoethanolamine + CO2 [RHEA:20828]

Not placed at a step:
Other members. Genes: GJ744_007410 (A0A8H7AM48)
